Rnf149
Organism: Mus musculus (translated from human by orthology)
Evidence: text mining, prediction, high-throughput screens or automatic expansion of pathway diagrams; not curated as such by hand
Identifier: Q3U2C5
Protein name: E3 ubiquitin-protein ligase RNF149

Text-mined or predicted regulation:
Transcription factors without a cited paper, each regulates transcription of Rnf149: Cebpa, E2f4, Egr1, Ets1, Fos, Foxa1, Gata2, Gata3, Mitf, Tfap2c [PAZAR, DoRothEA confidence D]; Cebpb, Nrf1 [ENCODE-proximal]; Hnf4a [ENCODE-proximal, PAZAR, DoRothEA confidence D]; Irf2 [ReMap, DoRothEA confidence D]; Runx1 [ARACNe-GTEx, PAZAR, DoRothEA confidence D]